Organism: Rousettus aegyptiacus. Proteins placed by automatic annotation (unreviewed entries).

Member: cholesterol 7alpha-monooxygenase (EC 1.14.14.23). Genes: HJG63_003607 (A0A7J8C1F1)
  cholesterol + reduced [NADPH--hemoprotein reductase] + O2 = 7alpha-hydroxycholesterol + oxidized [NADPH--hemoprotein reductase] + H2O + H(+) [RHEA:21812]

Pathway: bile acid biosynthesis (lipid metabolism) in Rousettus aegyptiacus.
